Protein sumoylation in Electrophorus electricus

Class: Protein modification. Proteins placed by automatic annotation (unreviewed entries).

Other members. Genes: pias1b (A0A4W4F5H5), UBA2 (A0A4W4F9P4), pias4a (A0A4W4FV28), NSMCE2 (A0A4W4G807), pias4b (A0A4W4GA70), pias1a (A0A4W4GVG3), PIAS2 (A0A4W4HAG3)
